One subsystem of EMBL GEMs Kocuria polaris CMS 76or, a genome-scale metabolic model of Kocuria polaris CMS 76or: 9 reactions and 9 genes.
The model file names no subsystems; reactions are grouped by the subsystem or pathway that their identifiers have in BiGG, VMH, KEGG or MetaCyc, so a group may be only a fragment of its pathway.

- Acetate + ATP ⇌ Acetyl phosphate + ADP in the cytosol. Acetate kinase (EC 2.7.2.15), encoded by WP_035925490.1.
- Acetyl-CoA + Phosphate ⇌ Acetyl phosphate + Coenzyme A in the cytosol. Phosphotransacetylase (EC 2.3.1.8), encoded by WP_035925493.1.
- Acetate + ATP + Coenzyme A → Acetyl-CoA + AMP + Diphosphate in the cytosol. Acetyl-CoA synthetase (EC 6.2.1.1), encoded by WP_035925083.1.
- Flavin adenine dinucleotide oxidized + L-Malate → Flavin adenine dinucleotide reduced + Oxaloacetate in the cytosol. (S)-Malate:(acceptor) oxidoreductase (EC 1.1.5.4), encoded by WP_031282915.1.
- Reduced glutathione + D-Lactaldehyde + Nicotinamide adenine dinucleotide ⇌ H+ + (R)-S-Lactoylglutathione + Nicotinamide adenine dinucleotide - reduced in the cytosol. D-Lactaldehyde NAD+ oxidoreductase (glutathione-formylating), no gene assigned.
- Coenzyme A + H+ + Pyruvate + Flavodoxin (oxidized) - obsolete → Acetyl-CoA + CO2 + Flavodoxin (reduced) - obsolete in the cytosol. Pyruvate flavodoxin oxidoreductase (EC 1.2.7.-, 1.2.7.1), encoded by WP_017832112.1 and E2R59_RS08600.
- H+ + Pyruvate → Acetaldehyde + CO2 in the cytosol. Pyruvate decarboxylase (EC 4.1.1.1), encoded by WP_052132753.1.
- Acetaldehyde + H+ + Nicotinamide adenine dinucleotide - reduced → Ethanol + Nicotinamide adenine dinucleotide in the cytosol. Alcohol dehydrogenase  reverse rxn  acetaldehyde   ethanol (EC 1.1.1.71), encoded by WP_017834229.1.
- Ethanol + Nicotinamide adenine dinucleotide ⇌ Acetaldehyde + H+ + Nicotinamide adenine dinucleotide - reduced in the cytosol. Alcohol dehydrogenase (ethanol) (EC 1.1.1.71), encoded by WP_017834229.1 or WP_017834710.1.

Genes: WP_035925490.1, WP_035925083.1, WP_017834229.1, WP_017834710.1, WP_031282915.1, WP_017832112.1, E2R59_RS08600, WP_035925493.1, WP_052132753.1

Subsystem: Pyruvate metabolism